# Protein modification > lipidation > glycophosphatidylinositol (GPI) anchor addition > GPI pre-assembly

Organism: Oryza brachyantha
Source: MapMan bin assignment (PLAZA 5.0)

Protein modification > lipidation > glycophosphatidylinositol (GPI) anchor addition > GPI pre-assembly > GPI N-acetylglucosamine transferase complex (8):
- LOC102704821 (phosphatidylinositol N-acetylglucosaminyltransferase subunit A)
- LOC102715543 (phosphatidylinositol N-acetylglucosaminyltransferase subunit C)
- OB01G52540
- OB02G29690
- OB03G35010
- OB05G14270
- OB05G18130
- OB05G22200

Protein modification > lipidation > glycophosphatidylinositol (GPI) anchor addition > GPI pre-assembly > N-acetylglucosaminyl-phosphatidylinositol de-N-acetylase (PIG-L) (1):
LOC102720790

Protein modification > lipidation > glycophosphatidylinositol (GPI) anchor addition > GPI pre-assembly > mannosyltransferase-I complex (2):
OB03G36480, OB12G24530

Protein modification > lipidation > glycophosphatidylinositol (GPI) anchor addition > GPI pre-assembly > mannosyltransferase-II (PIG-V) (1):
- OB12G20600

Protein modification > lipidation > glycophosphatidylinositol (GPI) anchor addition > GPI pre-assembly > mannosyltransferase-III (PIG-B) (1):
- LOC102703836 (mannosyltransferase APTG1)

Protein modification > lipidation > glycophosphatidylinositol (GPI) anchor addition > GPI pre-assembly > phosphoethanolamine transferase-I (PIG-N) (1):
LOC102715547

Protein modification > lipidation > glycophosphatidylinositol (GPI) anchor addition > GPI pre-assembly > phosphoethanolamine transferase-II (PIG-F) (1):
- OB03G12250

Protein modification > lipidation > glycophosphatidylinositol (GPI) anchor addition > GPI pre-assembly > phosphodiesterase (PIG-O) (1):
LOC102711418

Identifier: 18.3.4.1
Parent bin: Protein modification > lipidation > glycophosphatidylinositol (GPI) anchor addition
Child terms with annotated genes: Protein modification > lipidation > glycophosphatidylinositol (GPI) anchor addition > GPI pre-assembly > GPI N-acetylglucosamine transferase complex (8); Protein modification > lipidation > glycophosphatidylinositol (GPI) anchor addition > GPI pre-assembly > N-acetylglucosaminyl-phosphatidylinositol de-N-acetylase (PIG-L) (1); Protein modification > lipidation > glycophosphatidylinositol (GPI) anchor addition > GPI pre-assembly > mannosyltransferase-I complex (2); Protein modification > lipidation > glycophosphatidylinositol (GPI) anchor addition > GPI pre-assembly > mannosyltransferase-II (PIG-V) (1); Protein modification > lipidation > glycophosphatidylinositol (GPI) anchor addition > GPI pre-assembly > mannosyltransferase-III (PIG-B) (1); Protein modification > lipidation > glycophosphatidylinositol (GPI) anchor addition > GPI pre-assembly > phosphoethanolamine transferase-I (PIG-N) (1); Protein modification > lipidation > glycophosphatidylinositol (GPI) anchor addition > GPI pre-assembly > phosphoethanolamine transferase-II (PIG-F) (1); Protein modification > lipidation > glycophosphatidylinositol (GPI) anchor addition > GPI pre-assembly > phosphodiesterase (PIG-O) (1)
